Pathway: Arginine and proline metabolism - Telluria mixta
KEGG pathway tmj00330
Organism: Telluria mixta (Prokaryotes > Bacteria > Betaproteobacteria > Telluria)
The steps and any description are KEGG's general ones. This genome's genes are matched to them by orthology.
Class: Metabolism > Amino acid metabolism

Arginine succinyltransferase pathway, arginine => glutamate (module M00879, complete in this genome)
Step 1: L-Arginine => N2-Succinyl-L-arginine. Succinyl-CoA + L-Arginine <=> CoA + N2-Succinyl-L-arginine (R00832, EC 2.3.1.109). Catalysed by arginine N-succinyltransferase: P0M04_10950, astA (P0M04_10955).
Step 2: N2-Succinyl-L-arginine => N2-Succinyl-L-ornithine. N2-Succinyl-L-arginine + 2 H2O <=> N2-Succinyl-L-ornithine + CO2 + 2 Ammonia (R04189, EC 3.5.3.23). Catalysed by succinylarginine dihydrolase: astB (P0M04_10965).
Step 3: N2-Succinyl-L-ornithine => N-Succinyl-L-glutamate 5-semialdehyde. N2-Succinyl-L-ornithine + 2-Oxoglutarate <=> N-Succinyl-L-glutamate 5-semialdehyde + L-Glutamate (R04217, EC 2.6.1.81). Catalysed by succinylornithine aminotransferase: P0M04_10945.
Step 4: N-Succinyl-L-glutamate 5-semialdehyde => N-Succinyl-L-glutamate. N-Succinyl-L-glutamate 5-semialdehyde + NAD+ + H2O <=> N-Succinyl-L-glutamate + NADH + H+ (R05049, EC 1.2.1.71). Catalysed by succinylglutamic semialdehyde dehydrogenase: astD (P0M04_10960).
Step 5: N-Succinyl-L-glutamate => L-Glutamate. N-Succinyl-L-glutamate + H2O <=> L-Glutamate + Succinate (R00411, EC 3.5.1.96). Catalysed by succinylglutamate desuccinylase: P0M04_10975.

Proline biosynthesis, glutamate => proline (module M00015, complete in this genome)
Step 1: L-Glutamate => L-Glutamyl 5-phosphate. ATP + L-Glutamate <=> ADP + L-Glutamyl 5-phosphate (R00239, EC 2.7.2.11). Catalysed by glutamate 5-kinase: proB (P0M04_02725).
Step 2: L-Glutamyl 5-phosphate => L-Glutamate 5-semialdehyde. L-Glutamate 5-semialdehyde + Orthophosphate + NADP+ <=> L-Glutamyl 5-phosphate + NADPH + H+ (R03313, EC 1.2.1.41). Catalysed by glutamate-5-semialdehyde dehydrogenase: P0M04_11330.
Step 3: L-Glutamate 5-semialdehyde <=> (S)-1-Pyrroline-5-carboxylate. L-Glutamate 5-semialdehyde <=> (S)-1-Pyrroline-5-carboxylate + H2O (R03314). Non-enzymatic.
Step 4: (S)-1-Pyrroline-5-carboxylate <=> L-Proline. L-Proline + NADP+ <=> (S)-1-Pyrroline-5-carboxylate + NADPH + H+ (R01251, EC 1.5.1.2). Catalysed by pyrroline-5-carboxylate reductase: proC (P0M04_03945).

Proline degradation, proline => glutamate (module M00970, complete in this genome)
Step 1: L-Proline => (S)-1-Pyrroline-5-carboxylate. L-Proline + Quinone <=> (S)-1-Pyrroline-5-carboxylate + Hydroquinone (R01253, EC 1.5.5.2). Catalysed by RHH-type transcriptional regulator, proline utilization regulon repressor / proline dehydrogenase / delta 1-pyrroline-5-carboxylate dehydrogenase: putA (P0M04_08955).
Step 2: (S)-1-Pyrroline-5-carboxylate <=> L-Glutamate 5-semialdehyde. L-Glutamate 5-semialdehyde <=> (S)-1-Pyrroline-5-carboxylate + H2O (R03314). Non-enzymatic.
Step 3: L-Glutamate 5-semialdehyde => L-Glutamate. L-Glutamate 5-semialdehyde + NADP+ + H2O <=> L-Glutamate + NADPH + H+ (R13148, EC 1.2.1.88). Catalysed by RHH-type transcriptional regulator, proline utilization regulon repressor / proline dehydrogenase / delta 1-pyrroline-5-carboxylate dehydrogenase: putA.

Polyamine biosynthesis, arginine => agmatine => putrescine => spermidine (module M00133, partly present)
Step 1: L-Arginine => Agmatine. L-Arginine <=> Agmatine + CO2 (R00566, EC 4.1.1.19). Catalysed by arginine decarboxylase: P0M04_27625.
Step 2: Agmatine => Putrescine. Reaction R01157. No gene is listed for this step.
Step 3: New starting compound: S-Adenosyl-L-methionine => S-Adenosylmethioninamine. Reaction R00178. No gene is listed for this step.
Step 4: S-Adenosylmethioninamine + Putrescine => Spermidine. S-Adenosylmethioninamine + Putrescine <=> 5'-Methylthioadenosine + Spermidine (R01920, EC 2.5.1.16). Catalysed by spermidine synthase: P0M04_31475.

GABA biosynthesis, eukaryotes, putrescine => GABA (module M00135, partly present)
Step 1: Putrescine => N-Acetylputrescine. Reaction R01156. No gene is listed for this step.
Step 2: N-Acetylputrescine => N4-Acetylaminobutanal. N-Acetylputrescine + H2O + Oxygen <=> N4-Acetylaminobutanal + Ammonia + Hydrogen peroxide (R04025, EC 1.4.3.4). Catalysed by monoamine oxidase: P0M04_22085, P0M04_22090, P0M04_22095.
Step 3: N4-Acetylaminobutanal => 4-Acetamidobutanoate. N4-Acetylaminobutanal + NAD+ + H2O <=> 4-Acetamidobutanoate + NADH + H+ (R05050, EC 1.2.1.3). Catalysed by aldehyde dehydrogenase (NAD+): P0M04_03010, P0M04_04865, P0M04_16280, P0M04_19445.
Step 4: 4-Acetamidobutanoate => 4-Aminobutanoate. Reaction R01987. No gene is listed for this step.

Further reactions
* (S)-1-Pyrroline-5-carboxylate <=> L-Proline. L-Proline + NAD+ <=> (S)-1-Pyrroline-5-carboxylate + NADH + H+ (R01248, EC 1.5.1.2). Catalysed by pyrroline-5-carboxylate reductase: proC.
* L-Arginine => L-Ornithine. L-Arginine + H2O <=> L-Ornithine + Urea (R00551, EC 3.5.3.1). Catalysed by arginase: P0M04_24610.
* 4-Guanidinobutanamide => 4-Guanidinobutanoate. 4-Guanidinobutanamide + H2O <=> 4-Guanidinobutanoate + Ammonia (R03180, EC 3.5.1.4). Catalysed by amidase: P0M04_19005, P0M04_32325.
* 4-Guanidinobutanal => 4-Guanidinobutanoate. 4-Guanidinobutanal + NAD+ + H2O <=> 4-Guanidinobutanoate + NADH + H+ (R03177, EC 1.2.1.54). Catalysed by 4-guanidinobutyraldehyde dehydrogenase / NAD-dependent aldehyde dehydrogenase: P0M04_11605.
* 4-Aminobutyraldehyde => 4-Aminobutanoate. 4-Aminobutyraldehyde + NADP+ + H2O <=> 4-Aminobutanoate + NADPH + H+ (R01986, EC 1.2.1.3). Catalysed by aldehyde dehydrogenase (NAD+): P0M04_03010, P0M04_04865, P0M04_16280, P0M04_19445.
* 4-Aminobutyraldehyde => 4-Aminobutanoate. 4-Aminobutyraldehyde + NAD+ + H2O <=> 4-Aminobutanoate + NADH + H+ (R02549, EC 1.2.1.3, 1.2.1.-). Catalysed by aldehyde dehydrogenase (NAD+): P0M04_03010, P0M04_04865, P0M04_16280, P0M04_19445; 4-guanidinobutyraldehyde dehydrogenase / NAD-dependent aldehyde dehydrogenase: P0M04_11605.
* Putrescine => 4-Aminobutyraldehyde. Putrescine + Pyruvate <=> 4-Aminobutyraldehyde + L-Alanine (R08714, EC 2.6.1.113). Catalysed by putrescine---pyruvate transaminase: P0M04_11595.
* Creatinine => N-Methylhydantoin. Creatinine + H2O <=> N-Methylhydantoin + Ammonia (R02922, EC 3.5.4.21). Catalysed by cytosine/creatinine deaminase: P0M04_13985.
* L-Glutamate 5-semialdehyde => L-Glutamate. L-Glutamate 5-semialdehyde + NAD+ + H2O <=> L-Glutamate + NADH + H+ (R00245, EC 1.2.1.88). Catalysed by RHH-type transcriptional regulator, proline utilization regulon repressor / proline dehydrogenase / delta 1-pyrroline-5-carboxylate dehydrogenase: putA.
* (S)-1-Pyrroline-5-carboxylate => L-Glutamate. (S)-1-Pyrroline-5-carboxylate + NAD+ + 2 H2O <=> L-Glutamate + NADH + H+ (R00707, EC 1.2.1.88). Catalysed by RHH-type transcriptional regulator, proline utilization regulon repressor / proline dehydrogenase / delta 1-pyrroline-5-carboxylate dehydrogenase: putA.
* L-1-Pyrroline-3-hydroxy-5-carboxylate => Hydroxyproline. Hydroxyproline + NAD+ <=> L-1-Pyrroline-3-hydroxy-5-carboxylate + NADH + H+ (R03291, EC 1.5.1.2). Catalysed by pyrroline-5-carboxylate reductase: proC.
* L-1-Pyrroline-3-hydroxy-5-carboxylate => Hydroxyproline. Hydroxyproline + NADP+ <=> L-1-Pyrroline-3-hydroxy-5-carboxylate + NADPH + H+ (R03293, EC 1.5.1.2). Catalysed by pyrroline-5-carboxylate reductase: proC.
* L-4-Hydroxyglutamate semialdehyde => L-erythro-4-Hydroxyglutamate. L-erythro-4-Hydroxyglutamate + NADH + H+ <=> L-4-Hydroxyglutamate semialdehyde + NAD+ + H2O (R05051, EC 1.2.1.88). Catalysed by RHH-type transcriptional regulator, proline utilization regulon repressor / proline dehydrogenase / delta 1-pyrroline-5-carboxylate dehydrogenase: putA.
* L-erythro-4-Hydroxyglutamate => (4R)-4-Hydroxy-2-oxoglutarate. L-erythro-4-Hydroxyglutamate + 2-Oxoglutarate <=> (4R)-4-Hydroxy-2-oxoglutarate + L-Glutamate (R05052, EC 2.6.1.1). Catalysed by aspartate aminotransferase: P0M04_20595.
* L-1-Pyrroline-3-hydroxy-5-carboxylate => L-erythro-4-Hydroxyglutamate. L-1-Pyrroline-3-hydroxy-5-carboxylate + NAD+ + 2 H2O <=> L-erythro-4-Hydroxyglutamate + NADH + H+ (R04444, EC 1.2.1.88). Catalysed by RHH-type transcriptional regulator, proline utilization regulon repressor / proline dehydrogenase / delta 1-pyrroline-5-carboxylate dehydrogenase: putA.
* L-1-Pyrroline-3-hydroxy-5-carboxylate => L-erythro-4-Hydroxyglutamate. L-1-Pyrroline-3-hydroxy-5-carboxylate + NADP+ + 2 H2O <=> L-erythro-4-Hydroxyglutamate + NADPH + H+ (R04445, EC 1.2.1.88). Catalysed by RHH-type transcriptional regulator, proline utilization regulon repressor / proline dehydrogenase / delta 1-pyrroline-5-carboxylate dehydrogenase: putA.
* Peptide => L-Proline. Peptide + H2O <=> L-Proline + Peptide (R00135, EC 3.4.11.5). Catalysed by proline iminopeptidase: P0M04_01145, pip (P0M04_08500).

Modules complete in this genome
* Proline biosynthesis, glutamate => proline (M00015)
* Arginine succinyltransferase pathway, arginine => glutamate (M00879)
* Proline degradation, proline => glutamate (M00970)
